Peroxisomal fatty acid beta-oxidation in Aspergillus uvarum CBS 121591

Class: Lipid metabolism. Proteins placed by automatic annotation (unreviewed entries).

Member: acyl-CoA oxidase (EC 1.3.3.6). Genes: BO82DRAFT_342298 (A0A319C0V9), BO82DRAFT_431686 (A0A319CUE2)
  a 2,3-saturated acyl-CoA + O2 = a (2E)-enoyl-CoA + H2O2 [RHEA:38959]
